Purine nucleoside salvage in Simiaoa sunii

Class: Purine metabolism. Proteins placed by automatic annotation (unreviewed entries).

Member: purine-nucleoside phosphorylase (EC 2.4.2.1). Genes: H9Q77_06930 (A0A7G9FZ18)
  a purine 2'-deoxy-D-ribonucleoside + phosphate = a purine nucleobase + 2-deoxy-alpha-D-ribose 1-phosphate [RHEA:36431]
